Organism: Swingsia samuiensis AH83, genome GCF_006542355.1 (Alphaproteobacteria); 1 of 2 orthologous groups of one pathway present.

- AsnB, Asparagine synthetase B (glutamine-hydrolyzing) (COG0367; EC 6.3.5.4): E3D00_RS08750 (WP_141461778.1, 585 aa)
Not found in this genome: AsnA (COG2502)

Pathway or system: Asparagine biosynthesis.
